Organism: Lolium perenne
Source: MapMan bin assignment (PLAZA 5.0)

Subgroup 1 (12):
V3.Lp_chr1_0G11306, V3.Lp_chr1_0G15760, V3.Lp_chr1_0G15762, V3.Lp_chr1_0G15768, V3.Lp_chr1_0G15772, V3.Lp_chr3_0G12700, V3.Lp_chr3_0G15742, V3.Lp_chr3_0G15834, V3.Lp_chr4_0G9426, V3.Lp_chr5_0G1436, V3.Lp_chr5_0G7346, V3.Lp_chr6_0G8350

Protein (33):
V3.Lp_chr1_0G14438, V3.Lp_chr1_0G2796, V3.Lp_chr1_0G2798, V3.Lp_chr1_0G2812, V3.Lp_chr1_0G5516, V3.Lp_chr2_0G11994, V3.Lp_chr2_0G14688, V3.Lp_chr2_0G2970, V3.Lp_chr2_0G2978, V3.Lp_chr2_0G4022, V3.Lp_chr3_0G11014, V3.Lp_chr3_0G1278, V3.Lp_chr3_0G16814, V3.Lp_chr3_0G17972, V3.Lp_chr3_0G7730, V3.Lp_chr3_0G7736, V3.Lp_chr4_0G12580, V3.Lp_chr4_0G13026, V3.Lp_chr4_0G20880, V3.Lp_chr4_0G21608, V3.Lp_chr4_0G27440, V3.Lp_chr4_0G9342, V3.Lp_chr5_0G12972, V3.Lp_chr5_0G12994, V3.Lp_chr5_0G1620,
V3.Lp_chr5_0G17686, V3.Lp_chr5_0G8800, V3.Lp_chr6_0G18830, V3.Lp_chr6_0G3330, V3.Lp_chr6_0G5230, V3.Lp_chr7_0.1G5390, V3.Lp_chr7_0.1G8778, V3.Lp_chr7_0.1G9618

MapMan bin: Multi-process regulation > calcium-dependent signalling > CBL-CIPK calcium sensor and kinase complex
Identifier: 27.7.6
Parent bin: Multi-process regulation > calcium-dependent signalling
Child terms with annotated genes: Multi-process regulation > calcium-dependent signalling > CBL-CIPK calcium sensor and kinase complex > calcium sensor (CBL) (12); Multi-process regulation > calcium-dependent signalling > CBL-CIPK calcium sensor and kinase complex > CBL-dependent protein kinase (CIPK) (33)
